N-acetylneuraminate degradation in Vibrio brasiliensis LMG 20546

Class: Amino-sugar metabolism. Proteins placed by automatic annotation (unreviewed entries).

Sub-pathway: D-fructose 6-phosphate from N-acetylneuraminate
Step 5 of 5: glucosamine-6-phosphate deaminase (EC 3.5.99.6). Genes: nagB (VIBR0546_06867, E8LXG1)
  alpha-D-glucosamine 6-phosphate + H2O = beta-D-fructose 6-phosphate + NH4(+) [RHEA:12172]
